Acetoin degradation in Edaphobacillus lindanitolerans

Class: Ketone degradation. Proteins placed by automatic annotation (unreviewed entries).

Other members. Genes: SAMN05428946_1819 (A0A1U7PQG7)
